S-adenosyl-L-methionine biosynthesis in Cyphomyrmex costatus

Class: Amino-acid biosynthesis. Proteins placed by automatic annotation (unreviewed entries).

Sub-pathway: S-adenosyl-L-methionine from L-methionine
Step 1 of 1: methionine adenosyltransferase (EC 2.5.1.6). Genes: ALC62_09203 (A0A151IFP2)
  L-methionine + ATP + H2O = S-adenosyl-L-methionine + phosphate + diphosphate [RHEA:21080]
